Organism: Fusarium anthophilum. Proteins placed by automatic annotation (unreviewed entries).

Sub-pathway: (R)-pantoate from 3-methyl-2-oxobutanoate
Step 1 of 2: 3-methyl-2-oxobutanoate hydroxymethyltransferase (EC 2.1.2.11). Genes: FANTH_5450 (A0A8H5E6P6)
  (6R)-5,10-methylene-5,6,7,8-tetrahydrofolate + 3-methyl-2-oxobutanoate + H2O = 2-dehydropantoate + (6S)-5,6,7,8-tetrahydrofolate [RHEA:11824]

Sub-pathway: (R)-pantothenate from (R)-pantoate and beta-alanine
Step 1 of 1: pantoate--beta-alanine ligase (AMP-forming) (EC 6.3.2.1). Genes: FANTH_4181 (A0A8H4ZPW1)
  (R)-pantoate + beta-alanine + ATP = (R)-pantothenate + AMP + diphosphate + H(+) [RHEA:10912]

Pathway: (R)-pantothenate biosynthesis (cofactor biosynthesis) in Fusarium anthophilum.
